Pathway: Lipoic acid metabolism - Pseudomonas kribbensis
KEGG pathway pke00785
Organism: Pseudomonas kribbensis (Prokaryotes > Bacteria > other Gammaproteobacteria > Pseudomonas)
Derived from the reference map by orthology, which does not show that the pathway is active here.
Only part of this genome's gene assignments is listed here.
Class: Metabolism > Metabolism of cofactors and vitamins

## Pyruvate oxidation, pyruvate => acetyl-CoA (module M00307, complete in this genome)
1) Pyruvate + Thiamin diphosphate => 2-(alpha-Hydroxyethyl)thiamine diphosphate. Pyruvate + Thiamin diphosphate <=> 2-(alpha-Hydroxyethyl)thiamine diphosphate + CO2 (R00014, EC 1.2.4.1). Catalysed by pyruvate dehydrogenase E1 component: aceE (DLD99_02620).
2) 2-(alpha-Hydroxyethyl)thiamine diphosphate + Enzyme N6-(lipoyl)lysine <=> [Dihydrolipoyllysine-residue acetyltransferase] S-acetyldihydrolipoyllysine + Thiamin diphosphate (R03270, EC 1.2.4.1). Catalysed by pyruvate dehydrogenase E1 component: aceE.
3) [Dihydrolipoyllysine-residue acetyltransferase] S-acetyldihydrolipoyllysine => Acetyl-CoA + Enzyme N6-(dihydrolipoyl)lysine. Acetyl-CoA + Enzyme N6-(dihydrolipoyl)lysine <=> CoA + [Dihydrolipoyllysine-residue acetyltransferase] S-acetyldihydrolipoyllysine (R02569, EC 2.3.1.12). Catalysed by pyruvate dehydrogenase E2 component (dihydrolipoyllysine-residue acetyltransferase): DLD99_02615.
* Alternative to steps 1-3: Pyruvate => Acetyl-CoA. Pyruvate + CoA + NAD+ <=> Acetyl-CoA + CO2 + NADH + H+ (R00209, EC 1.2.1.104). Catalysed by pyruvate dehydrogenase E1 component: aceE; dihydrolipoyl dehydrogenase: lpdA (DLD99_08865), lpdA (DLD99_17445), lpdA (DLD99_28795); pyruvate dehydrogenase E2 component (dihydrolipoyllysine-residue acetyltransferase): DLD99_02615.
4) Enzyme N6-(dihydrolipoyl)lysine <=> Enzyme N6-(lipoyl)lysine. Enzyme N6-(dihydrolipoyl)lysine + NAD+ <=> Enzyme N6-(lipoyl)lysine + NADH + H+ (R07618, EC 1.8.1.4). Catalysed by dihydrolipoyl dehydrogenase: lpdA.

## Lipoic acid biosynthesis, plants and bacteria, octanoyl-ACP => dihydrolipoyl-E2/H (module M00881, complete in this genome)
1) Octanoyl-[acp] => [Lipoyl-carrier protein E2]-N6-octanoyl-L-lysine. Octanoyl-[acp] + Lipoyl-carrier protein E2 <=> [Lipoyl-carrier protein E2]-N6-octanoyl-L-lysine + Acyl-carrier protein (R12427, EC 2.3.1.181). Catalysed by lipoyl(octanoyl) transferase: DLD99_25265.
2) [Lipoyl-carrier protein E2]-N6-octanoyl-L-lysine => Enzyme N6-(dihydrolipoyl)lysine. [Lipoyl-carrier protein E2]-N6-octanoyl-L-lysine + [Fe-S] cluster scaffold protein carrying a [4Fe-4S]2+ cluster + 2 S-Adenosyl-L-methionine + 2 Reduced [2Fe-2S] ferredoxin + 8 H+ <=> Enzyme N6-(dihydrolipoyl)lysine + [Fe-S] cluster scaffold protein + 2 Hydrogen sulfide + 4 Fe2+ + 2 L-Methionine + 2 5'-Deoxyadenosine + 2 Oxidized [2Fe-2S] ferredoxin (R12423, EC 2.8.1.8). Catalysed by lipoyl synthase: lipA (DLD99_25260).
3) From the substrate of step 1: Octanoyl-[acp] => [Glycine cleavage system H]-N6-octanoyl-L-lysine. Octanoyl-[acp] + Glycine cleavage system H <=> [Glycine cleavage system H]-N6-octanoyl-L-lysine + Acyl-carrier protein (R12428, EC 2.3.1.181). Catalysed by lipoyl(octanoyl) transferase: DLD99_25265.
4) [Glycine cleavage system H]-N6-octanoyl-L-lysine => Dihydrolipoylprotein. [Glycine cleavage system H]-N6-octanoyl-L-lysine + [Fe-S] cluster scaffold protein carrying a [4Fe-4S]2+ cluster + 2 S-Adenosyl-L-methionine + 2 Reduced [2Fe-2S] ferredoxin + 8 H+ <=> Dihydrolipoylprotein + [Fe-S] cluster scaffold protein + 2 Hydrogen sulfide + 4 Fe2+ + 2 L-Methionine + 2 5'-Deoxyadenosine + 2 Oxidized [2Fe-2S] ferredoxin (R12424, EC 2.8.1.8). Catalysed by lipoyl synthase: lipA.

## Glycine cleavage system (module M00621, complete in this genome)
1) Glycine + Lipoylprotein <=> [Protein]-S8-aminomethyldihydrolipoyllysine + CO2 (R03425, EC 1.4.4.2). Catalysed by glycine cleavage system P protein (glycine dehydrogenase): gcvP (DLD99_22180), DLD99_27605.
2) [Protein]-S8-aminomethyldihydrolipoyllysine + Tetrahydrofolate <=> Dihydrolipoylprotein + 5,10-Methylenetetrahydrofolate + Ammonia (R04125, EC 2.1.2.10). Catalysed by glycine cleavage system T protein (aminomethyltransferase): DLD99_22190, gcvT (DLD99_27620).
3) Dihydrolipoylprotein <=> Lipoylprotein. Dihydrolipoylprotein + NAD+ <=> Lipoylprotein + NADH + H+ (R03815, EC 1.8.1.4). Catalysed by dihydrolipoyl dehydrogenase: lpdA.
4) From the substrate of step 2: Glycine + Tetrahydrofolate => Ammonia + 5,10-Methylenetetrahydrofolate. Glycine + Tetrahydrofolate + NAD+ <=> 5,10-Methylenetetrahydrofolate + Ammonia + CO2 + NADH + H+ (R01221, EC 1.4.1.27). Catalysed by glycine cleavage system P protein (glycine dehydrogenase): gcvP, DLD99_27605; dihydrolipoyl dehydrogenase: lpdA; glycine cleavage system T protein (aminomethyltransferase): DLD99_22190, gcvT; glycine cleavage system H protein: gcvH (DLD99_22175), gcvH (DLD99_27615).

## Further reactions
* Links Enzyme N6-(dihydrolipoyl)lysine + 2-Methylpropanoyl-CoA and [Dihydrolipoyllysine-residue (2-methylpropanoyl)transferase] S-(2-methylpropanoyl)dihydrolipoyllysine. 2-Methylpropanoyl-CoA + Enzyme N6-(dihydrolipoyl)lysine <=> CoA + [Dihydrolipoyllysine-residue (2-methylpropanoyl)transferase] S-(2-methylpropanoyl)dihydrolipoyllysine (R02662, EC 2.3.1.168). Catalysed by 2-oxoisovalerate dehydrogenase E2 component (dihydrolipoyl transacylase): DLD99_17440.
* Links Enzyme N6-(dihydrolipoyl)lysine + (S)-2-Methylbutanoyl-CoA and [Dihydrolipoyllysine-residue (2-methylpropanoyl)transferase] S-(2-methylbutanoyl)dihydrolipoyllysine. (S)-2-Methylbutanoyl-CoA + Enzyme N6-(dihydrolipoyl)lysine <=> CoA + [Dihydrolipoyllysine-residue (2-methylpropanoyl)transferase] S-(2-methylbutanoyl)dihydrolipoyllysine (R03174, EC 2.3.1.168). Catalysed by 2-oxoisovalerate dehydrogenase E2 component (dihydrolipoyl transacylase): DLD99_17440.
* Links Enzyme N6-(dihydrolipoyl)lysine + 3-Methylbutanoyl-CoA and [Dihydrolipoyllysine-residue (2-methylpropanoyl)transferase] S-(3-methylbutanoyl)dihydrolipoyllysine. 3-Methylbutanoyl-CoA + Enzyme N6-(dihydrolipoyl)lysine <=> CoA + [Dihydrolipoyllysine-residue (2-methylpropanoyl)transferase] S-(3-methylbutanoyl)dihydrolipoyllysine (R04097, EC 2.3.1.168). Catalysed by 2-oxoisovalerate dehydrogenase E2 component (dihydrolipoyl transacylase): DLD99_17440.
* 2-Oxoglutarate + Thiamin diphosphate => 3-Carboxy-1-hydroxypropyl-ThPP. 2-Oxoglutarate + Thiamin diphosphate <=> 3-Carboxy-1-hydroxypropyl-ThPP + CO2 (R00621, EC 1.2.4.2). Catalysed by 2-oxoglutarate dehydrogenase E1 component: DLD99_08855.
* 3-Carboxy-1-hydroxypropyl-ThPP + Enzyme N6-(lipoyl)lysine <=> [Dihydrolipoyllysine-residue succinyltransferase] S-succinyldihydrolipoyllysine + Thiamin diphosphate (R03316, EC 1.2.4.2). Catalysed by 2-oxoglutarate dehydrogenase E1 component: DLD99_08855.
* Links Thiamin diphosphate + 3-Methyl-2-oxobutanoic acid and 2-Methyl-1-hydroxypropyl-ThPP. 3-Methyl-2-oxobutanoic acid + Thiamin diphosphate <=> 2-Methyl-1-hydroxypropyl-ThPP + CO2 (R07599, EC 1.2.4.4). Catalysed by 2-oxoisovalerate dehydrogenase E1 component subunit alpha: DLD99_17430; 2-oxoisovalerate dehydrogenase E1 component subunit beta: DLD99_17435.
* Links 2-Methyl-1-hydroxypropyl-ThPP + Enzyme N6-(lipoyl)lysine and Thiamin diphosphate + [Dihydrolipoyllysine-residue (2-methylpropanoyl)transferase] S-(2-methylpropanoyl)dihydrolipoyllysine. 2-Methyl-1-hydroxypropyl-ThPP + Enzyme N6-(lipoyl)lysine <=> [Dihydrolipoyllysine-residue (2-methylpropanoyl)transferase] S-(2-methylpropanoyl)dihydrolipoyllysine + Thiamin diphosphate (R07600, EC 1.2.4.4). Catalysed by 2-oxoisovalerate dehydrogenase E1 component subunit alpha: DLD99_17430; 2-oxoisovalerate dehydrogenase E1 component subunit beta: DLD99_17435.
* Links Thiamin diphosphate + 4-Methyl-2-oxopentanoate and 3-Methyl-1-hydroxybutyl-ThPP. 4-Methyl-2-oxopentanoate + Thiamin diphosphate <=> 3-Methyl-1-hydroxybutyl-ThPP + CO2 (R07601, EC 1.2.4.4). Catalysed by 2-oxoisovalerate dehydrogenase E1 component subunit alpha: DLD99_17430; 2-oxoisovalerate dehydrogenase E1 component subunit beta: DLD99_17435.
* Links 3-Methyl-1-hydroxybutyl-ThPP + Enzyme N6-(lipoyl)lysine and Thiamin diphosphate + [Dihydrolipoyllysine-residue (2-methylpropanoyl)transferase] S-(3-methylbutanoyl)dihydrolipoyllysine. 3-Methyl-1-hydroxybutyl-ThPP + Enzyme N6-(lipoyl)lysine <=> [Dihydrolipoyllysine-residue (2-methylpropanoyl)transferase] S-(3-methylbutanoyl)dihydrolipoyllysine + Thiamin diphosphate (R07602, EC 1.2.4.4). Catalysed by 2-oxoisovalerate dehydrogenase E1 component subunit alpha: DLD99_17430; 2-oxoisovalerate dehydrogenase E1 component subunit beta: DLD99_17435.
* Links Thiamin diphosphate + (S)-3-Methyl-2-oxopentanoic acid and 2-Methyl-1-hydroxybutyl-ThPP. (S)-3-Methyl-2-oxopentanoic acid + Thiamin diphosphate <=> 2-Methyl-1-hydroxybutyl-ThPP + CO2 (R07603, EC 1.2.4.4). Catalysed by 2-oxoisovalerate dehydrogenase E1 component subunit alpha: DLD99_17430; 2-oxoisovalerate dehydrogenase E1 component subunit beta: DLD99_17435.
* Links 2-Methyl-1-hydroxybutyl-ThPP + Enzyme N6-(lipoyl)lysine and Thiamin diphosphate + [Dihydrolipoyllysine-residue (2-methylpropanoyl)transferase] S-(2-methylbutanoyl)dihydrolipoyllysine. 2-Methyl-1-hydroxybutyl-ThPP + Enzyme N6-(lipoyl)lysine <=> [Dihydrolipoyllysine-residue (2-methylpropanoyl)transferase] S-(2-methylbutanoyl)dihydrolipoyllysine + Thiamin diphosphate (R07604, EC 1.2.4.4). Catalysed by 2-oxoisovalerate dehydrogenase E1 component subunit alpha: DLD99_17430; 2-oxoisovalerate dehydrogenase E1 component subunit beta: DLD99_17435.
* [Dihydrolipoyllysine-residue succinyltransferase] S-glutaryldihydrolipoyllysine => Enzyme N6-(dihydrolipoyl)lysine + Glutaryl-CoA. Glutaryl-CoA + Enzyme N6-(dihydrolipoyl)lysine <=> CoA + [Dihydrolipoyllysine-residue succinyltransferase] S-glutaryldihydrolipoyllysine (R02571, EC 2.3.1.61). Catalysed by 2-oxoglutarate dehydrogenase E2 component (dihydrolipoamide succinyltransferase): DLD99_08860.
* [Dihydrolipoyllysine-residue succinyltransferase] S-succinyldihydrolipoyllysine => Succinyl-CoA + Enzyme N6-(dihydrolipoyl)lysine. Succinyl-CoA + Enzyme N6-(dihydrolipoyl)lysine <=> CoA + [Dihydrolipoyllysine-residue succinyltransferase] S-succinyldihydrolipoyllysine (R02570, EC 2.3.1.61). Catalysed by 2-oxoglutarate dehydrogenase E2 component (dihydrolipoamide succinyltransferase): DLD99_08860.

## Modules complete in this genome
* Glycine cleavage system (M00621)
* Pyruvate oxidation, pyruvate => acetyl-CoA (M00307)
* Lipoic acid biosynthesis, plants and bacteria, octanoyl-ACP => dihydrolipoyl-E2/H (M00881)
